# Cyanoamino acid metabolism - Phragmites australis (common reed)
KEGG pathway paua00460
Organism: Phragmites australis (common reed) (Eukaryotes > Plants > Monocots > Grass family)
The steps and any description are KEGG's general ones. This genome's genes are matched to them by orthology.
Class: Metabolism > Metabolism of other amino acids

## Cyanogenic glycoside biosynthesis, tyrosine => dhurrin (module M00369, complete in this genome)
1) L-Tyrosine => N-Hydroxy-L-tyrosine. L-Tyrosine + Oxygen + [Reduced NADPH---hemoprotein reductase] <=> N-Hydroxy-L-tyrosine + [Oxidized NADPH---hemoprotein reductase] + H2O (R00730, EC 1.14.14.36). Catalysed by tyrosine N-monooxygenase: 133915009.
2) N-Hydroxy-L-tyrosine => N,N-Dihydroxy-L-tyrosine. N-Hydroxy-L-tyrosine + Oxygen + [Reduced NADPH---hemoprotein reductase] <=> N,N-Dihydroxy-L-tyrosine + [Oxidized NADPH---hemoprotein reductase] + H2O (R04460, EC 1.14.14.36). Catalysed by tyrosine N-monooxygenase: 133915009.
3) N,N-Dihydroxy-L-tyrosine => (E)-4-Hydroxyphenylacetaldoxime. N,N-Dihydroxy-L-tyrosine <=> (E)-4-Hydroxyphenylacetaldehyde oxime + CO2 + H2O (R07190, EC 1.14.14.36). Catalysed by tyrosine N-monooxygenase: 133915009.
4) (E)-4-Hydroxyphenylacetaldoxime => (S)-4-Hydroxymandelonitrile. (E)-4-Hydroxyphenylacetaldehyde oxime + [Reduced NADPH---hemoprotein reductase] + Oxygen <=> (S)-4-Hydroxymandelonitrile + [Oxidized NADPH---hemoprotein reductase] + 2 H2O (R05728, EC 1.14.14.37). Catalysed by 4-hydroxyphenylacetaldehyde oxime monooxygenase: 133913782, 133915007, 133915008.
5) (S)-4-Hydroxymandelonitrile => Dhurrin. UDP-glucose + (S)-4-Hydroxymandelonitrile <=> UDP + Dhurrin (R04296, EC 2.4.1.85). Catalysed by cyanohydrin beta-glucosyltransferase: 133888185, 133893504.

## Further reactions
- Formamide => Ammonia. Formamide + H2O <=> Formate + Ammonia (R00524, EC 3.5.1.49). Catalysed by formamidase: 133906918.
- Hydrogen cyanide + L-Cysteine => 3-Cyano-L-alanine. L-Cysteine + Hydrogen cyanide <=> Hydrogen sulfide + 3-Cyano-L-alanine (R03524, EC 4.4.1.9). Catalysed by L-3-cyanoalanine synthase/ cysteine synthase: 133923895.
- 3-Cyano-L-alanine => L-Aspartate. 3-Cyano-L-alanine + 2 H2O <=> L-Aspartate + Ammonia (R00486, EC 3.5.5.4). Catalysed by beta-cyano-L-alanine hydratase/nitrilase: 133919383, 133919384, 133921695, 133921696.
- L-Asparagine => L-Aspartate. L-Asparagine + H2O <=> L-Aspartate + Ammonia (R00485, EC 3.5.1.1). Catalysed by L-asparaginase / beta-aspartyl-peptidase: 133888938, 133912843, 133925121.
- 3-Cyano-L-alanine => L-Asparagine. L-Asparagine <=> 3-Cyano-L-alanine + H2O (R01267, EC 3.5.5.4, 4.2.1.65). Catalysed by beta-cyano-L-alanine hydratase/nitrilase: 133919383, 133919384, 133921695, 133921696.
- 3-Cyano-L-alanine => gamma-Glutamyl-beta-cyanoalanine. 3-Cyano-L-alanine + L-Glutamate <=> gamma-Glutamyl-beta-cyanoalanine + H2O (R03970, EC 2.3.2.2). Catalysed by gamma-glutamyltranspeptidase / glutathione hydrolase / leukotriene-C4 hydrolase: 133888620, 133890838, 133896562, 133924340.
- 3-Aminopropiononitrile => gamma-Glutamyl-beta-aminopropiononitrile. 3-Aminopropiononitrile + L-Glutamate <=> gamma-Glutamyl-beta-aminopropiononitrile + H2O (R03971, EC 2.3.2.2). Catalysed by gamma-glutamyltranspeptidase / glutathione hydrolase / leukotriene-C4 hydrolase: 133888620, 133890838, 133896562, 133924340.
- Dhurrin => (S)-4-Hydroxymandelonitrile. Dhurrin + H2O <=> (S)-4-Hydroxymandelonitrile + beta-D-Glucose (R10035, EC 3.2.1.21). Catalysed by beta-glucosidase: 133888229, 133893840, 133897032, 133897574, 133901223, 133901642, 133901643, 133902339, 133908980, 133909379, 133911894, 133914821, 133926502, 133926758, 133928766, 133931444; beta-glucosidase: 133908849, 133913310, 133913311, 133914118, 133915445, 133915446, 133928985; beta-glucosidase: 133889018, 133890408, 133893590, 133901891, 133905131, 133905983, 133913114, 133913116, 133915639, 133915640, 133924571.
- Glycine <=> L-Serine. 5,10-Methylenetetrahydrofolate + Glycine + H2O <=> Tetrahydrofolate + L-Serine (R00945, EC 2.1.2.1). Catalysed by glycine hydroxymethyltransferase: 133900084, 133906296, 133909279, 133913266, 133915489, 133925504.
- Mandelonitrile => Hydrogen cyanide. Mandelonitrile <=> Hydrogen cyanide + Benzaldehyde (R01767, EC 4.1.2.10). Catalysed by (R)-mandelonitrile lyase: 133927763.
- Prunasin => Mandelonitrile. Prunasin + H2O <=> Mandelonitrile + D-Glucose (R02558, EC 3.2.1.21). Catalysed by beta-glucosidase: 133888229, 133893840, 133897032, 133897574, 133901223, 133901642, 133901643, 133902339, 133908980, 133909379, 133911894, 133914821, 133926502, 133926758, 133928766, 133931444; beta-glucosidase: 133908849, 133913310, 133913311, 133914118, 133915445, 133915446, 133928985; beta-glucosidase: 133889018, 133890408, 133893590, 133901891, 133905131, 133905983, 133913114, 133913116, 133915639, 133915640, 133924571.
- Amygdalin => Prunasin. Prunasin + D-Glucose <=> Amygdalin + H2O (R02985, EC 3.2.1.21). Catalysed by beta-glucosidase: 133888229, 133893840, 133897032, 133897574, 133901223, 133901642, 133901643, 133902339, 133908980, 133909379, 133911894, 133914821, 133926502, 133926758, 133928766, 133931444; beta-glucosidase: 133908849, 133913310, 133913311, 133914118, 133915445, 133915446, 133928985; beta-glucosidase: 133889018, 133890408, 133893590, 133901891, 133905131, 133905983, 133913114, 133913116, 133915639, 133915640, 133924571.
- Lotaustralin => (2R)-2-Hydroxy-2-methylbutanenitrile. Lotaustralin + H2O <=> (2R)-2-Hydroxy-2-methylbutanenitrile + beta-D-Glucose (R10039, EC 3.2.1.21). Catalysed by beta-glucosidase: 133888229, 133893840, 133897032, 133897574, 133901223, 133901642, 133901643, 133902339, 133908980, 133909379, 133911894, 133914821, 133926502, 133926758, 133928766, 133931444; beta-glucosidase: 133908849, 133913310, 133913311, 133914118, 133915445, 133915446, 133928985; beta-glucosidase: 133889018, 133890408, 133893590, 133901891, 133905131, 133905983, 133913114, 133913116, 133915639, 133915640, 133924571.
- Linamarin => Acetone cyanohydrin. Linamarin + H2O <=> Acetone cyanohydrin + beta-D-Glucose (R10040, EC 3.2.1.21). Catalysed by beta-glucosidase: 133888229, 133893840, 133897032, 133897574, 133901223, 133901642, 133901643, 133902339, 133908980, 133909379, 133911894, 133914821, 133926502, 133926758, 133928766, 133931444; beta-glucosidase: 133908849, 133913310, 133913311, 133914118, 133915445, 133915446, 133928985; beta-glucosidase: 133889018, 133890408, 133893590, 133901891, 133905131, 133905983, 133913114, 133913116, 133915639, 133915640, 133924571.

## Modules complete in this genome
- Cyanogenic glycoside biosynthesis, tyrosine => dhurrin (M00369)
